Porphyrin metabolism - Nocardioides aromaticivorans
KEGG pathway naro00860
Organism: Nocardioides aromaticivorans (Prokaryotes > Bacteria > Actinomycetota > Nocardioides)
Derived from the reference map by orthology, which does not show that the pathway is active here.
Class: Metabolism > Metabolism of cofactors and vitamins

Cobalamin biosynthesis, cobyrinate a,c-diamide => cobalamin (module M00122, complete in this genome):
(1) Cob(II)yrinate a,c diamide => Adenosyl cobyrinate a,c diamide. 2 ATP + 2 Cob(II)yrinate a,c diamide + [Reduced NADPH---hemoprotein reductase] <=> 2 Triphosphate + 2 Adenosyl cobyrinate a,c diamide + [Oxidized NADPH---hemoprotein reductase] (R12184, EC 2.5.1.17). Catalysed by cob(I)alamin adenosyltransferase: CFH99_09940; cob(I)alamin adenosyltransferase: cobO (CFH99_15720).
(2) Adenosyl cobyrinate a,c diamide => Adenosyl cobyrinate hexaamide. Adenosyl cobyrinate a,c diamide + 4 L-Glutamine + 4 ATP + 4 H2O <=> Adenosyl cobyrinate hexaamide + 4 L-Glutamate + 4 Orthophosphate + 4 ADP (R05225, EC 6.3.5.10). Catalysed by adenosylcobyric acid synthase: CFH99_15775.
(3) Adenosyl cobyrinate hexaamide => Adenosyl cobinamide. ATP + Adenosyl cobyrinate hexaamide + (R)-1-Aminopropan-2-ol <=> ADP + Orthophosphate + Adenosyl cobinamide (R07302, EC 6.3.1.10). Catalysed by adenosylcobinamide-phosphate synthase: CFH99_15745.
(4) Adenosyl cobinamide => Adenosyl cobinamide phosphate. Adenosyl cobinamide + ATP <=> Adenosyl cobinamide phosphate + ADP (R05221, EC 2.7.1.156). Catalysed by adenosylcobinamide kinase / adenosylcobinamide-phosphate guanylyltransferase: CFH99_15645. Alternatively: Adenosyl cobinamide + GTP <=> Adenosyl cobinamide phosphate + GDP (R06558, EC 2.7.1.156). Catalysed by adenosylcobinamide kinase / adenosylcobinamide-phosphate guanylyltransferase: CFH99_15645.
* Alternative to steps 3-4: Adenosyl cobyrinate hexaamide => Adenosyl cobinamide phosphate. Adenosyl cobyrinate hexaamide + D-1-Aminopropan-2-ol O-phosphate + ATP <=> Adenosyl cobinamide phosphate + ADP + Orthophosphate (R06529, EC 6.3.1.10). Catalysed by adenosylcobinamide-phosphate synthase: CFH99_15745.
(5) Adenosyl cobinamide phosphate => Adenosine-GDP-cobinamide. Adenosyl cobinamide phosphate + GTP <=> Adenosine-GDP-cobinamide + Diphosphate (R05222, EC 2.7.7.62). Catalysed by adenosylcobinamide kinase / adenosylcobinamide-phosphate guanylyltransferase: CFH99_15645.
(6) New starting compound: Dimethylbenzimidazole => N1-(5-Phospho-alpha-D-ribosyl)-5,6-dimethylbenzimidazole. Nicotinate D-ribonucleotide + Dimethylbenzimidazole <=> Nicotinate + N1-(5-Phospho-alpha-D-ribosyl)-5,6-dimethylbenzimidazole + H+ (R04148, EC 2.4.2.21). Catalysed by nicotinate-nucleotide--dimethylbenzimidazole phosphoribosyltransferase: cobT (CFH99_15635).
(7) N1-(5-Phospho-alpha-D-ribosyl)-5,6-dimethylbenzimidazole => alpha-Ribazole. N1-(5-Phospho-alpha-D-ribosyl)-5,6-dimethylbenzimidazole + H2O <=> alpha-Ribazole + Orthophosphate (R04594, EC 3.1.3.73). Catalysed by ribonuclease H / adenosylcobalamin/alpha-ribazole phosphatase: CFH99_15665.
(8) Adenosine-GDP-cobinamide + alpha-Ribazole => Cobamide coenzyme. Cobamide coenzyme + GMP <=> Adenosine-GDP-cobinamide + alpha-Ribazole (R05223, EC 2.7.8.26). Catalysed by adenosylcobinamide-GDP ribazoletransferase: CFH99_15640.

Heme biosynthesis, bacteria, glutamyl-tRNA => coproporphyrin III => heme (module M00926, complete in this genome):
(1) L-Glutamyl-tRNA(Glu) => (S)-4-Amino-5-oxopentanoate. L-Glutamyl-tRNA(Glu) + NADPH + H+ <=> (S)-4-Amino-5-oxopentanoate + tRNA(Glu) + NADP+ (R04109, EC 1.2.1.70). Catalysed by glutamyl-tRNA reductase: CFH99_03225, CFH99_15135.
(2) (S)-4-Amino-5-oxopentanoate => 5-Aminolevulinate. 5-Aminolevulinate <=> (S)-4-Amino-5-oxopentanoate (R02272, EC 5.4.3.8). Catalysed by glutamate-1-semialdehyde 2,1-aminomutase: hemL (CFH99_03260), CFH99_04540.
(3) 5-Aminolevulinate => Porphobilinogen. 2 5-Aminolevulinate <=> Porphobilinogen + 2 H2O (R00036, EC 4.2.1.24). Catalysed by porphobilinogen synthase: CFH99_03250.
(4) Porphobilinogen => Hydroxymethylbilane. 4 Porphobilinogen + H2O <=> Hydroxymethylbilane + 4 Ammonia (R00084, EC 2.5.1.61). Catalysed by hydroxymethylbilane synthase: CFH99_03230.
(5) Hydroxymethylbilane => Uroporphyrinogen III. Hydroxymethylbilane <=> Uroporphyrinogen III + H2O (R03165, EC 4.2.1.75). Catalysed by uroporphyrinogen-III synthase: CFH99_01845; uroporphyrinogen III methyltransferase / synthase: CFH99_03235.
(6) Uroporphyrinogen III => Coproporphyrinogen III. Uroporphyrinogen III <=> Coproporphyrinogen III + 4 CO2 (R03197, EC 4.1.1.37). Catalysed by uroporphyrinogen decarboxylase: CFH99_05970.
(7) Coproporphyrinogen III => Coproporphyrin III. Coproporphyrinogen III + 3 Oxygen <=> Coproporphyrin III + 3 Hydrogen peroxide (R04178, EC 1.3.3.15). Catalysed by protoporphyrinogen/coproporphyrinogen III oxidase: CFH99_06025.
(8) Coproporphyrin III => Fe-coproporphyrin III. Fe-coproporphyrin III + 2 H+ <=> Coproporphyrin III + Fe2+ (R11329, EC 4.99.1.9). Catalysed by protoporphyrin/coproporphyrin ferrochelatase: CFH99_11275.
(9) Fe-coproporphyrin III => Heme. Fe-coproporphyrin III + 2 Hydrogen peroxide <=> Heme + 2 CO2 + 4 H2O (R11522, EC 1.3.98.5). Catalysed by hydrogen peroxide-dependent heme synthase: CFH99_06045.

Siroheme biosynthesis, glutamyl-tRNA => siroheme (module M00846, complete in this genome):
(1) L-Glutamyl-tRNA(Glu) => (S)-4-Amino-5-oxopentanoate. Reaction R04109 (CFH99_03225, CFH99_15135), as in step 1 of module M00926.
(2) (S)-4-Amino-5-oxopentanoate => 5-Aminolevulinate. Reaction R02272 (hemL, CFH99_04540), as in step 2 of module M00926.
(3) 5-Aminolevulinate => Porphobilinogen. Reaction R00036 (CFH99_03250), as in step 3 of module M00926.
(4) Porphobilinogen => Hydroxymethylbilane. Reaction R00084 (CFH99_03230), as in step 4 of module M00926.
(5) Hydroxymethylbilane => Uroporphyrinogen III. Reaction R03165 (CFH99_01845, CFH99_03235), as in step 5 of module M00926.
(6) Uroporphyrinogen III => Precorrin 2. 2 S-Adenosyl-L-methionine + Uroporphyrinogen III <=> 2 S-Adenosyl-L-homocysteine + Precorrin 2 (R03194, EC 2.1.1.107). Catalysed by uroporphyrin-III C-methyltransferase / precorrin-2 dehydrogenase / sirohydrochlorin ferrochelatase: cobA (CFH99_12845); uroporphyrinogen III methyltransferase / synthase: CFH99_03235.
(7) Precorrin 2 => Sirohydrochlorin. Precorrin 2 + NAD+ <=> Sirohydrochlorin + NADH + H+ (R03947, EC 1.3.1.76). Catalysed by uroporphyrin-III C-methyltransferase / precorrin-2 dehydrogenase / sirohydrochlorin ferrochelatase: cobA.
(8) Sirohydrochlorin => Siroheme. Siroheme + 2 H+ <=> Fe2+ + Sirohydrochlorin (R02864, EC 4.99.1.4). Catalysed by uroporphyrin-III C-methyltransferase / precorrin-2 dehydrogenase / sirohydrochlorin ferrochelatase: cobA.

Cobalamin biosynthesis, aerobic, uroporphyrinogen III => precorrin 2 => cobyrinate a,c-diamide (module M00925, partly present):
(1) Uroporphyrinogen III => Precorrin 2. Reaction R03194 (cobA, CFH99_03235), as in step 6 of module M00846.
(2) Precorrin 2 => Precorrin 3A. S-Adenosyl-L-methionine + Precorrin 2 <=> S-Adenosyl-L-homocysteine + Precorrin 3A + H+ (R03948, EC 2.1.1.130). Catalysed by precorrin-2 C20-methyltransferase / precorrin-3B C17-methyltransferase: CFH99_15695.
(3) Precorrin 3A => Precorrin 3B. Precorrin 3A + Oxygen + NADH + H+ <=> Precorrin 3B + NAD+ + H2O (R05217, EC 1.14.13.83). Catalysed by precorrin-3B synthase: CFH99_15685.
(4) Precorrin 3B => Precorrin 4. S-Adenosyl-L-methionine + Precorrin 3B <=> S-Adenosyl-L-homocysteine + Precorrin 4 (R05180, EC 2.1.1.131). Catalysed by precorrin-2 C20-methyltransferase / precorrin-3B C17-methyltransferase: CFH99_15695.
(5) Precorrin 4 => Precorrin 5. S-Adenosyl-L-methionine + Precorrin 4 <=> S-Adenosyl-L-homocysteine + Precorrin 5 (R05181, EC 2.1.1.133). Catalysed by precorrin-4/cobalt-precorrin-4 C11-methyltransferase: CFH99_15705.
(6) Precorrin 5 => Precorrin 6X. Precorrin 6X + Acetate + S-Adenosyl-L-homocysteine <=> Precorrin 5 + S-Adenosyl-L-methionine + H2O (R05219, EC 2.1.1.152). Catalysed by precorrin-6A synthase: CFH99_15785.
(7) Precorrin 6X => Precorrin 6Y. Precorrin 6Y + NADP+ <=> Precorrin 6X + NADPH + H+ (R05150, EC 1.3.1.54). Catalysed by precorrin-6A/cobalt-precorrin-6A reductase: CFH99_15770.
(8) Precorrin 6Y => Precorrin 8X. 2 S-Adenosyl-L-methionine + Precorrin 6Y <=> 2 S-Adenosyl-L-homocysteine + Precorrin 8X + CO2 (R05149, EC 2.1.1.132). Catalysed by precorrin-6B C5,15-methyltransferase / cobalt-precorrin-6B C5,C15-methyltransferase: CFH99_15700.
(9) Precorrin 8X <=> Hydrogenobyrinate (R05177, EC 5.4.99.61). Catalysed by precorrin-8X/cobalt-precorrin-8 methylmutase: cobH (CFH99_15690).
(10) Hydrogenobyrinate => Hydrogenobyrinate a,c diamide. Reaction R05224. No gene is listed for this step.
(11) Hydrogenobyrinate a,c diamide => Cob(II)yrinate a,c diamide. Hydrogenobyrinate a,c diamide + Cobalt ion + ATP + H2O <=> Cob(II)yrinate a,c diamide + Orthophosphate + ADP + H+ (R05227, EC 6.6.1.2). Catalysed by cobaltochelatase CobN: CFH99_15790.

Heme biosynthesis, plants and bacteria, glutamate => heme (module M00121, partly present):
(1) L-Glutamate => L-Glutamyl-tRNA(Glu). tRNA(Glu) + L-Glutamate + ATP <=> L-Glutamyl-tRNA(Glu) + Diphosphate + AMP (R05578, EC 6.1.1.17). Catalysed by glutamyl-tRNA synthetase: CFH99_17355.
(2) L-Glutamyl-tRNA(Glu) => (S)-4-Amino-5-oxopentanoate. Reaction R04109 (CFH99_03225, CFH99_15135), as in step 1 of module M00926.
(3) (S)-4-Amino-5-oxopentanoate => 5-Aminolevulinate. Reaction R02272 (hemL, CFH99_04540), as in step 2 of module M00926.
(4) 5-Aminolevulinate => Porphobilinogen. Reaction R00036 (CFH99_03250), as in step 3 of module M00926.
(5) Porphobilinogen => Hydroxymethylbilane. Reaction R00084 (CFH99_03230), as in step 4 of module M00926.
(6) Hydroxymethylbilane => Uroporphyrinogen III. Reaction R03165 (CFH99_01845, CFH99_03235), as in step 5 of module M00926.
(7) Uroporphyrinogen III => Coproporphyrinogen III. Reaction R03197 (CFH99_05970), as in step 6 of module M00926.
(8) Coproporphyrinogen III => Protoporphyrinogen IX. Reaction R03220 or R06895. No gene is listed for this step.
(9) Protoporphyrinogen IX => Protoporphyrin. Protoporphyrinogen IX + 3 Oxygen <=> Protoporphyrin + 3 Hydrogen peroxide (R03222, EC 1.3.3.4). Catalysed by protoporphyrinogen/coproporphyrinogen III oxidase: CFH99_06025.
(10) Protoporphyrin => Heme. Protoporphyrin + Fe2+ <=> Heme + 2 H+ (R00310, EC 4.98.1.1). Catalysed by protoporphyrin/coproporphyrin ferrochelatase: CFH99_11275.

Further reactions:
* Cobalt-sirohydrochlorin => Cobalt-factor III. Cobalt-sirohydrochlorin + S-Adenosyl-L-methionine <=> Cobalt-factor III + S-Adenosyl-L-homocysteine (R05808, EC 2.1.1.151). Catalysed by precorrin-2 C20-methyltransferase / precorrin-3B C17-methyltransferase: CFH99_15695.
* Cobalt-precorrin 4 => Cobalt-precorrin 5A. Cobalt-precorrin 4 + S-Adenosyl-L-methionine <=> Cobalt-precorrin 5A + S-Adenosyl-L-homocysteine (R05810, EC 2.1.1.271). Catalysed by precorrin-4/cobalt-precorrin-4 C11-methyltransferase: CFH99_15705.
* Cobalt-precorrin 6 => Cobalt-dihydro-precorrin 6. Cobalt-precorrin 6 + NADH + H+ <=> Cobalt-dihydro-precorrin 6 + NAD+ (R05812, EC 1.3.1.106). Catalysed by precorrin-6A/cobalt-precorrin-6A reductase: CFH99_15770.
* Cobalt-dihydro-precorrin 6 => Cobalt-precorrin 7. Cobalt-dihydro-precorrin 6 + S-Adenosyl-L-methionine <=> Cobalt-precorrin 7 + S-Adenosyl-L-homocysteine + CO2 (R07774, EC 2.1.1.196). Catalysed by precorrin-6B C5,15-methyltransferase / cobalt-precorrin-6B C5,C15-methyltransferase: CFH99_15700.
* Cobalt-precorrin 7 => Cobalt-precorrin 8. Cobalt-precorrin 7 + S-Adenosyl-L-methionine <=> Cobalt-precorrin 8 + S-Adenosyl-L-homocysteine (R07775, EC 2.1.1.289). Catalysed by precorrin-6B C5,15-methyltransferase / cobalt-precorrin-6B C5,C15-methyltransferase: CFH99_15700.
* Cobalt-precorrin 8 <=> Cobyrinate (R05814, EC 5.4.99.60). Catalysed by precorrin-8X/cobalt-precorrin-8 methylmutase: cobH.
* Cob(I)yrinate a,c diamide => Adenosyl cobyrinate a,c diamide. Cob(I)yrinate a,c diamide + ATP <=> Adenosyl cobyrinate a,c diamide + Triphosphate (R05220, EC 2.5.1.17). Catalysed by cob(I)alamin adenosyltransferase: CFH99_09940; cob(I)alamin adenosyltransferase: cobO.
* Uroporphyrinogen I => Coproporphyrinogen I. Uroporphyrinogen I <=> Coproporphyrinogen I + 4 CO2 (R04972, EC 4.1.1.37). Catalysed by uroporphyrinogen decarboxylase: CFH99_05970.
* Protoporphyrin => Magnesium protoporphyrin. ATP + Protoporphyrin + Magnesium cation + H2O <=> ADP + Orthophosphate + Magnesium protoporphyrin + 2 H+ (R03877, EC 6.6.1.1). Catalysed by magnesium chelatase subunit D: CFH99_15710; magnesium chelatase subunit I: CFH99_06840.
* Fe2+ => Fe3+. Oxygen + 4 Fe2+ + 4 H+ <=> 4 Fe3+ + 2 H2O (R00078, EC 1.16.3.1). Catalysed by bacterioferritin B: CFH99_09965.
* Biliverdin => Bilirubin. Bilirubin + Oxidised coenzyme F420-(gamma-Glu)n <=> Biliverdin + Reduced coenzyme F420-(gamma-Glu)n (R12481, EC 1.3.98.-). Catalysed by F420H(2)-dependent biliverdin reductase: CFH99_01760.
* Heme => Heme O. Heme + H2O + trans,trans-Farnesyl diphosphate <=> Heme O + Diphosphate (R07411, EC 2.5.1.141). Catalysed by heme o synthase: CFH99_13105.
* Heme O => Heme A. Heme O + H2O + 2 Acceptor <=> Heme A + 2 Reduced acceptor (R07412, EC 1.17.99.9). Catalysed by heme a synthase: CFH99_13095.
* Cob(I)alamin => Cobamide coenzyme. ATP + Cob(I)alamin <=> Triphosphate + Cobamide coenzyme (R01492, EC 2.5.1.17). Catalysed by cob(I)alamin adenosyltransferase: CFH99_09940; cob(I)alamin adenosyltransferase: cobO.
* Cobinamide => Adenosyl cobinamide. ATP + Cobinamide <=> Triphosphate + Adenosyl cobinamide (R07268, EC 2.5.1.17). Catalysed by cob(I)alamin adenosyltransferase: CFH99_09940; cob(I)alamin adenosyltransferase: cobO.

Modules complete in this genome:
* Cobalamin biosynthesis, cobyrinate a,c-diamide => cobalamin (M00122)
* Siroheme biosynthesis, glutamyl-tRNA => siroheme (M00846)
* Heme biosynthesis, bacteria, glutamyl-tRNA => coproporphyrin III => heme (M00926)
